Pathway: Rheumatoid arthritis - Phocoena sinus (vaquita)
KEGG pathway psiu05323
Organism: Phocoena sinus (vaquita) (Eukaryotes > Animals > Mammals > Artiodactyla)
The steps and any description are KEGG's general ones. This genome's genes are matched to them by orthology.
Class: Human Diseases > Immune disease

Rheumatoid arthritis (RA) is a chronic autoimmune joint disease where persistent inflammation affects bone remodeling leading to progressive bone destruction. In RA, abnormal activation of the immune system elevates pro-inflammatory cytokines and chemokines levels, which can promote synovial angiogenesis and leukocyte infiltration. The synovium forms a hyperplastic pannus with infiltrated macrophage-like and fibroblast-like synoviocytes and invades joints by secreting proteinases and inducing osteoclast differentiation.

Interactions and regulation (reference wiring, genes placed by orthology)
Key: -> activation, -| inhibition, => induced expression, =| repressed expression, --- binding, -+- dissociation, ..> indirect effect, -/- lost interaction, ... state change.
CD80/CD86 -> CD28; CTLA4
VEGFA -> FLT1
ANGPT1 --- TEK
ITGAL/ITGB2 --- ICAM1
TLR2/TLR4 -> JUN/FOS (indirect effect)
TNFSF11 -> TNFRSF11A

Genes
116755825: cathepsin L1 [K01365; EC 3.4.22.15]
CTSL (116756127): cathepsin L1 isoform X1 [K01365; EC 3.4.22.15]
CTSK (116750388): cathepsin K [K01371; EC 3.4.22.38]
MMP1 (116758693): interstitial collagenase [K01388; EC 3.4.24.7]
116758766: stromelysin-1-like [K01394; EC 3.4.24.17]
ATP6V1H (116742354): V-type H+-transporting ATPase subunit H [K02144]
ATP6V1A (116753026): V-type proton ATPase catalytic subunit A isoform X1 [K02145; EC 7.1.2.2]
ATP6V0D2 (116742145): V-type H+-transporting ATPase subunit d [K02146]
ATP6V0D1 (116743562): V-type H+-transporting ATPase subunit d [K02146]
ATP6V1B2 (116755681): LOW QUALITY PROTEIN: V-type proton ATPase subunit B, brain isoform [K02147]
ATP6V1B1 (116764798): V-type proton ATPase subunit B, kidney isoform [K02147]
ATP6V1C1 (116742525): V-type H+-transporting ATPase subunit C [K02148]
ATP6V1C2 (116764193): V-type H+-transporting ATPase subunit C [K02148]
ATP6V1D (116748055): V-type H+-transporting ATPase subunit D [K02149]
116755420: V-type H+-transporting ATPase subunit D [K02149]
ATP6V1E1 (116760545): V-type H+-transporting ATPase subunit E [K02150]
ATP6V1E2 (116764541): V-type H+-transporting ATPase subunit E [K02150]
ATP6V1F (116759103): V-type H+-transporting ATPase subunit F [K02151]
ATP6V1G1 (116755830): V-type H+-transporting ATPase subunit G [K02152]
ATP6V1G2 (116761823): V-type H+-transporting ATPase subunit G [K02152]
ATP6V1G3 (116765122): V-type H+-transporting ATPase subunit G [K02152]
116749549: V-type H+-transporting ATPase subunit e [K02153]
ATP6V0E1 (116751496): V-type H+-transporting ATPase subunit e [K02153]
ATP6V0E2 (116759278): V-type H+-transporting ATPase subunit e [K02153]
ATP6V0A2 (116738763): V-type proton ATPase 116 kDa subunit a isoform X1 [K02154]
ATP6V0A1 (116744973): V-type proton ATPase 116 kDa subunit a isoform X1 [K02154]
TCIRG1 (116758067): V-type proton ATPase 116 kDa subunit a isoform X1 [K02154]
ATP6V0A4 (116759707): V-type proton ATPase 116 kDa subunit a isoform X1 [K02154]
ATP6V0C (116740376): V-type H+-transporting ATPase 16kDa proteolipid subunit [K02155]
TNF (116762489): tumor necrosis factor [K03156]
LTB (116762488): lymphotoxin-beta [K03157]
ATP6V0B (116740150): V-type H+-transporting ATPase 21kDa proteolipid subunit [K03661]
116759066: V-type H+-transporting ATPase 21kDa proteolipid subunit [K03661]
ATP6AP1 (116747708): V-type H+-transporting ATPase S1 subunit [K03662]
FOS (116749519): proto-oncogene c-Fos [K04379]
IL1A (116764634): interleukin-1 alpha [K04383]
JUN (116761115): transcription factor AP-1 [K04448]
IL1B (116764546): interleukin-1 beta [K04519]
IFNG (116760539): interferon gamma [K04687]
FLT1 (116742893): vascular endothelial growth factor receptor 1 isoform X1 [K05096; EC 2.7.10.1]
TEK (116755617): angiopoietin-1 receptor isoform X1 [K05121; EC 2.7.10.1]
TNFRSF11A (116739059): tumor necrosis factor receptor superfamily member 11A [K05147]
PTH (116758077): parathyroid hormone isoform X1 [K05261]
IL6 (116759822): interleukin-6 isoform X1 [K05405]
CD80 (116753362): CD80 antigen [K05412]
CD86 (116753510): T-lymphocyte activation antigen CD86 isoform X1 [K05413]
IL11 (116743862): interleukin 11 [K05417]
IL23A (116760221): interleukin-23 subunit alpha [K05426]
CSF2 (116751328): granulocyte-macrophage colony-stimulating factor [K05427]
IL15 (116754772): interleukin-15 isoform X1 [K05433]
VEGFA (116762165): vascular endothelial growth factor A [K05448]
CSF1 (116756768): macrophage colony-stimulating factor 1 isoform X1 [K05453]
ANGPT1 (116742473): angiopoietin-1 isoform X1 [K05465]
TNFSF11 (116743210): tumor necrosis factor ligand superfamily member 11 [K05473]
TNFSF13 (116745998): tumor necrosis factor ligand superfamily member 13 [K05475]
TNFSF13B (116743301): tumor necrosis factor ligand superfamily member 13B [K05476]
IL18 (116758597): interleukin 18 [K05482]
IL17A (116762571): interleukin 17A [K05489]
116753842: C-X-C motif chemokine 1/2/3 [K05505]
116754232: C-X-C motif chemokine 1/2/3 [K05505]
116754241: C-X-C motif chemokine 1/2/3 [K05505]
116753815: C-X-C motif chemokine 5/6 [K05506]
ITGAL (116739681): integrin alpha-L isoform X1 [K05718]
ITGB2 (116753324): LOW QUALITY PROTEIN: integrin beta-2 [K06464]
CD28 (116757116): T-cell-specific surface glycoprotein CD28 [K06470]
ICAM1 (116751656): intercellular adhesion molecule 1 [K06490]
CTLA4 (116756618): cytotoxic T-lymphocyte-associated protein 4 [K06538]
116762318: boLa class II histocompatibility antigen, DQB*0101 beta chain [K06752]
116762319: HLA class II histocompatibility antigen, DQ alpha 2 chain [K06752]
116762320: DLA class II histocompatibility antigen, DR-1 beta chain [K06752]
116762321: DLA class II histocompatibility antigen, DR-1 beta chain-like isoform X1 [K06752]
116762322: HLA class II histocompatibility antigen, DR alpha chain [K06752]
116762323: HLA class II histocompatibility antigen, DM alpha chain isoform X1 [K06752]
116762693: HLA class II histocompatibility antigen, DO beta chain [K06752]
116762836: HLA class II histocompatibility antigen, DO alpha chain-like [K06752]
116762888: HLA class II histocompatibility antigen, DM beta chain isoform X1 [K06752]
CXCL8 (116754649): interleukin-8 [K10030]
CXCL12 (116741976): stromal cell-derived factor 1 isoform X1 [K10031]
TLR2 (116754202): toll-like receptor 2 [K10159]
TLR4 (116755398): toll-like receptor 4 [K10160]
CCL5 (116745948): C-C motif chemokine 5 [K12499]
TGFB1 (116743550): transforming growth factor beta-1 proprotein isoform X1 [K13375]
TGFB2 (116747679): transforming growth factor beta-2 proprotein isoform X1 [K13376]
TGFB3 (116749145): transforming growth factor beta-3 proprotein [K13377]
ACP5 (116752078): tartrate-resistant acid phosphatase type 5 [K14379; EC 3.1.3.2]
116744937: C-C motif chemokine 2 [K14624]
CCL20 (116757007): C-C motif chemokine 20 isoform X1 [K14625]
